D-ribose degradation in Paracoccus aminovorans

Class: Carbohydrate metabolism. Proteins placed by automatic annotation (unreviewed entries).

Sub-pathway: D-ribose 5-phosphate from beta-D-ribopyranose
Step 2 of 2: ribokinase (EC 2.7.1.15). Genes: rbsK (SAMN04488021_11841, A0A1I3B096)
  D-ribose + ATP = D-ribose 5-phosphate + ADP + H(+) [RHEA:13697]
